A KEGG organism pathway
Organism: Parabacteroides distasonis (Prokaryotes > Bacteria > Bacteroidota > Parabacteroides)
Derived from the reference map by orthology, which does not show that the pathway is active here.

Interactions and regulation (reference wiring, genes placed by orthology):
- BDI_1493 [acrA] group (BDI_1493 [acrA], BDI_0274 [acrA], BDI_0380 [acrA], BDI_3331 [acrA], BDI_0973 [acrA], BDI_2908 [acrA], BDI_0789 [acrA]) binds BDI_3330 [acrB]/BDI_1492 [acrB].
- The complex of BDI_1493 [acrA] group + BDI_3330 [acrB]/BDI_1492 [acrB] binds BDI_3352 [tolC] group (BDI_3352 [tolC], BDI_3572 [tolC], BDI_0791 [tolC], BDI_0684 [tolC], BDI_0346 [tolC], BDI_3329 [tolC]).
- BDI_2106 [lpxA] activates KDO2-lipid A.

Genes:
- BDI_0809: conserved hypothetical protein, putative N-acetylmuramoyl-L-alanine amidase [K01448; EC 3.5.1.28]
- BDI_3970: conserved hypothetical protein, putative N-acetylmuramoyl-L-alanine amidase amiA [K01448; EC 3.5.1.28]
- BDI_0758: serine protease [K04771; EC 3.4.21.107]
- BDI_0359: serine protease [K04771; EC 3.4.21.107]
- BDI_1493: acriflavine resistance protein A precursor [K03585]
- BDI_0274: multidrug resistance protein [K03585]
- BDI_0380: AcrA/AcrE family multidrug resistance protein [K03585]
- BDI_3331: putative membrane fusion protein precursor [K03585]
- BDI_0973: putative transport-related, exported protein [K03585]
- BDI_2908: multidrug resistance protein [K03585]
- BDI_0789: cation efflux system protein [K03585]
- BDI_3330: multidrug efflux membrane fusion protein [K18138]
- BDI_1492: putative aminoglycoside efflux pump [K18138]
- BDI_3352: outer membrane efflux protein [K12340]
- BDI_3572: putative outer membrane transport/efflux protein [K12340]
- BDI_0791: outer membrane protein, putative [K12340]
- BDI_0684: conserved hypothetical protein, putative outer membrane efflux protein [K12340]
- BDI_0346: outer membrane efflux protein [K12340]
- BDI_3329: putative outer membrane protein TolC [K12340]
- BDI_2106: acyl-(acyl-carrier-protein)-UDP-N-acetylglucosamine acyltransferase [K00677; EC 2.3.1.129]

The pathway described above: Cationic antimicrobial peptide (CAMP) resistance - Parabacteroides distasonis
KEGG pathway pdi01503
Class: Human Diseases > Drug resistance: antimicrobial
